Trans-cinnamate biosynthesis in Vigna unguiculata

Class: Phenylpropanoid metabolism. Proteins placed by automatic annotation (unreviewed entries).

Sub-pathway: trans-cinnamate from L-phenylalanine
Step 1 of 1: phenylalanine ammonia-lyase (EC 4.3.1.24); phenylalanine/tyrosine ammonia-lyase (EC 4.3.1.25). Genes: Q9XGR3, DEO72_LG6g2633 (A0A4D6MAZ1), DEO72_LG7g3231 (A0A4D6MML6), DEO72_LG9g1065 (A0A4D6MX75), DEO72_LG9g2954 (A0A4D6N4V4)
  L-phenylalanine = (E)-cinnamate + NH4(+) [RHEA:21384]
